EMBL GEMs Chloroflexus islandicus isl 2: Pentose phosphate pathway
Organism: Chloroflexus islandicus isl 2
11 reactions and 9 genes.
The model file names no subsystems; reactions are grouped by the subsystem or pathway that their identifiers have in BiGG, VMH, KEGG or MetaCyc, so a group may be only a fragment of its pathway.

- NADP+ + Beta D glucose 6 phosphate → 6-phospho-D-glucono-1,5-lactone + H+ + NADPH in the cytosol. Beta-D-Glucose-6-phosphate NADP+ 1-oxoreductase (EC 1.1.1.49), encoded by WP_066788374.1.
- D-Glucose 6-phosphate + NADP+ ⇌ 6-phospho-D-glucono-1,5-lactone + H+ + NADPH in the cytosol. Glucose 6-phosphate dehydrogenase (EC 1.1.1.49), encoded by WP_066788374.1.
- 6-phospho-D-glucono-1,5-lactone + H2O → 6-Phospho-D-gluconate + H+ in the cytosol. 6-phosphogluconolactonase (EC 3.1.1.31), encoded by WP_066789069.1.
- 6-Phospho-D-gluconate + NADP+ → CO2 + NADPH + D-Ribulose 5-phosphate in the cytosol. Phosphogluconate dehydrogenase (EC 1.1.1.44), encoded by WP_066788379.1.
- D-Ribulose 5-phosphate ⇌ D-Xylulose 5-phosphate in the cytosol. Ribulose 5-phosphate 3-epimerase (EC 5.1.3.1), encoded by WP_066782817.1.
- Alpha-D-Ribose 5-phosphate + D-Xylulose 5-phosphate ⇌ Glyceraldehyde 3-phosphate + Sedoheptulose 7-phosphate in the cytosol. Transketolase (EC 2.2.1.1), encoded by WP_066786863.1.
- Glyceraldehyde 3-phosphate + Sedoheptulose 7-phosphate ⇌ D-Erythrose 4-phosphate + D-Fructose 6-phosphate in the cytosol. Transaldolase (EC 2.2.1.2), encoded by WP_012615939.1.
- Sedoheptulose 1,7-bisphosphate ⇌ Dihydroxyacetone phosphate + D-Erythrose 4-phosphate in the cytosol. Sedoheptulose 1,7-bisphosphate D-glyceraldehyde-3-phosphate-lyase (EC 4.1.2.13), no gene assigned.
- D-Erythrose 4-phosphate + D-Xylulose 5-phosphate ⇌ D-Fructose 6-phosphate + Glyceraldehyde 3-phosphate in the cytosol. Transketolase (EC 2.2.1.1), encoded by WP_066786863.1.
- ATP + Sedoheptulose 7-phosphate → ADP + H+ + Sedoheptulose 1,7-bisphosphate in the cytosol. Phosphofructokinase (s7p) (EC 2.7.1.11), encoded by WP_066782476.1.
- Alpha-D-Ribose 5-phosphate ⇌ D-Ribulose 5-phosphate in the cytosol. Ribose-5-phosphate isomerase (EC 5.3.1.6), encoded by WP_066782815.1 or WP_066787202.1.

Genes: WP_066788374.1, WP_066788379.1, WP_066782476.1, WP_066789069.1, WP_066782817.1, WP_066782815.1, WP_066787202.1, WP_012615939.1, WP_066786863.1